# Fatty acid biosynthesis - Aequorivita marisscotiae
KEGG pathway aequ00061
Organism: Aequorivita marisscotiae (Prokaryotes > Bacteria > Bacteroidota > Aequorivita)
The steps and any description are KEGG's general ones. This genome's genes are matched to them by orthology.
Only part of this genome's gene assignments is listed here.
Class: Metabolism > Lipid metabolism

Reactions
* Acetyl-[acyl-carrier protein] + Malonyl-[acyl-carrier protein] => Acetoacetyl-[acp]. Acetyl-[acyl-carrier protein] + Malonyl-[acyl-carrier protein] <=> Acetoacetyl-[acp] + CO2 + Acyl-carrier protein (R04355, EC 2.3.1.179, 2.3.1.41). Catalysed by 3-oxoacyl-[acyl-carrier-protein] synthase I: QCQ61_12380; 3-oxoacyl-[acyl-carrier-protein] synthase II: fabF (QCQ61_05000).
* Butyryl-[acp] + Malonyl-[acyl-carrier protein] => 3-Oxohexanoyl-[acp]. Butyryl-[acp] + Malonyl-[acyl-carrier protein] <=> 3-Oxohexanoyl-[acp] + CO2 + Acyl-carrier protein (R04952, EC 2.3.1.179, 2.3.1.41). Catalysed by 3-oxoacyl-[acyl-carrier-protein] synthase I: QCQ61_12380; 3-oxoacyl-[acyl-carrier-protein] synthase II: fabF.
* Hexanoyl-[acp] + Malonyl-[acyl-carrier protein] => 3-Oxooctanoyl-[acp]. Hexanoyl-[acp] + Malonyl-[acyl-carrier protein] <=> 3-Oxooctanoyl-[acp] + CO2 + Acyl-carrier protein (R04957, EC 2.3.1.179, 2.3.1.41). Catalysed by 3-oxoacyl-[acyl-carrier-protein] synthase I: QCQ61_12380; 3-oxoacyl-[acyl-carrier-protein] synthase II: fabF.
* Octanoyl-[acp] + Malonyl-[acyl-carrier protein] => 3-Oxodecanoyl-[acp]. Octanoyl-[acp] + Malonyl-[acyl-carrier protein] <=> 3-Oxodecanoyl-[acp] + CO2 + Acyl-carrier protein (R04960, EC 2.3.1.179, 2.3.1.41). Catalysed by 3-oxoacyl-[acyl-carrier-protein] synthase I: QCQ61_12380; 3-oxoacyl-[acyl-carrier-protein] synthase II: fabF.
* Decanoyl-[acp] + Malonyl-[acyl-carrier protein] => 3-Oxododecanoyl-[acp]. Decanoyl-[acp] + Malonyl-[acyl-carrier protein] <=> 3-Oxododecanoyl-[acp] + CO2 + Acyl-carrier protein (R04963, EC 2.3.1.179, 2.3.1.41). Catalysed by 3-oxoacyl-[acyl-carrier-protein] synthase I: QCQ61_12380; 3-oxoacyl-[acyl-carrier-protein] synthase II: fabF.
* Dodecanoyl-[acyl-carrier protein] + Malonyl-[acyl-carrier protein] => 3-Oxotetradecanoyl-[acp]. Dodecanoyl-[acyl-carrier protein] + Malonyl-[acyl-carrier protein] <=> 3-Oxotetradecanoyl-[acp] + CO2 + Acyl-carrier protein (R04726, EC 2.3.1.179, 2.3.1.41). Catalysed by 3-oxoacyl-[acyl-carrier-protein] synthase I: QCQ61_12380; 3-oxoacyl-[acyl-carrier-protein] synthase II: fabF.
* Tetradecanoyl-[acp] + Malonyl-[acyl-carrier protein] => 3-Oxohexadecanoyl-[acp]. Tetradecanoyl-[acp] + Malonyl-[acyl-carrier protein] <=> 3-Oxohexadecanoyl-[acp] + CO2 + Acyl-carrier protein (R04968, EC 2.3.1.179, 2.3.1.41). Catalysed by 3-oxoacyl-[acyl-carrier-protein] synthase I: QCQ61_12380; 3-oxoacyl-[acyl-carrier-protein] synthase II: fabF.
* Acetyl-CoA <=> Malonyl-CoA. ATP + Acetyl-CoA + HCO3- <=> ADP + Orthophosphate + Malonyl-CoA (R00742, EC 6.4.1.2). Catalysed by acetyl-CoA carboxylase, biotin carboxylase subunit: accC (QCQ61_04745), accC (QCQ61_09820); acetyl-CoA carboxylase carboxyl transferase subunit beta: accD (QCQ61_07590); acetyl-CoA carboxylase biotin carboxyl carrier protein: accB (QCQ61_04740).
* Malonyl-CoA => Malonyl-[acyl-carrier protein]. Malonyl-CoA + Acyl-carrier protein <=> CoA + Malonyl-[acyl-carrier protein] (R01626, EC 2.3.1.39). Catalysed by [acyl-carrier-protein] S-malonyltransferase: fabD (QCQ61_02825).
* Hexadecanoic acid => Palmitoyl-CoA. ATP + Hexadecanoic acid + CoA <=> AMP + Palmitoyl-CoA + Diphosphate (R01280, EC 6.2.1.3). Catalysed by long-chain-fatty-acid---CoA ligase: QCQ61_14040.
* Acyl-[acyl-carrier protein] + Malonyl-[acyl-carrier protein] => 3-Oxoacyl-[acyl-carrier protein]. Acyl-[acyl-carrier protein] + Malonyl-[acyl-carrier protein] <=> 3-Oxoacyl-[acyl-carrier protein] + CO2 + Acyl-carrier protein (R02768, EC 2.3.1.179, 2.3.1.41). Catalysed by 3-oxoacyl-[acyl-carrier-protein] synthase I: QCQ61_12380; 3-oxoacyl-[acyl-carrier-protein] synthase II: fabF.
* Hexadecanoyl-[acp] + Malonyl-[acyl-carrier protein] => 3-Oxostearoyl-[acp]. Hexadecanoyl-[acp] + Malonyl-[acyl-carrier protein] <=> 3-Oxostearoyl-[acp] + Acyl-carrier protein + CO2 (R07762, EC 2.3.1.179, 2.3.1.41). Catalysed by 3-oxoacyl-[acyl-carrier-protein] synthase I: QCQ61_12380; 3-oxoacyl-[acyl-carrier-protein] synthase II: fabF.
* Long-chain fatty acid => Long-chain acyl-CoA. ATP + Long-chain fatty acid + CoA <=> AMP + Diphosphate + Long-chain acyl-CoA (R00390, EC 6.2.1.3). Catalysed by long-chain-fatty-acid---CoA ligase: QCQ61_14040.

Modules complete in this genome
* beta-Oxidation, acyl-CoA synthesis (M00086)
* Fatty acid biosynthesis, elongation (M00083)
